One subsystem of EMBL GEMs Lysinimicrobium soli NBRC 109394, a genome-scale metabolic model of Lysinimicrobium soli NBRC 109394: 30 reactions and 14 genes.
The model file names no subsystems; reactions are grouped by the subsystem or pathway that their identifiers have in BiGG, VMH, KEGG or MetaCyc, so a group may be only a fragment of its pathway.

- H+ [cytosol] + 2 Chloride [periplasm] => 2 Chloride [cytosol] + H+ [periplasm]. Chloride transport out via proton antiport (2:1) (periplasm), encoded by WP_062462279.1.
- ATP [cytosol] + Cu2+ [cytosol] + H2O [cytosol] => ADP [cytosol] + H+ [cytosol] + Phosphate [cytosol] + Cu2+ [periplasm]. Copper (Cu+2) ABC transporter (periplasm) (EC 3.6.3.4), encoded by WP_062461976.1.
- Reduced FMN + Methanesulfonate + O2 => Formaldehyde + FMN + H+ + H2O + Sulfite in the cytosol. FMNH2-dependent monooxygenase (methanesulfonate) (EC 1.14.14.5), no gene assigned.
- ATP [cytosol] + H2O [cytosol] + Fe2+ [periplasm] => ADP [cytosol] + Fe2+ [cytosol] + H+ [cytosol] + Phosphate [cytosol]. Iron (II) transport via ABC system (periplasm), encoded by WP_062461330.1 or WP_062461628.1.
- Fe2+ [periplasm] + H+ [periplasm] => Fe2+ [cytosol] + H+ [cytosol]. Iron (II) transport in via proton symport (periplasm), encoded by WP_062465091.1.
- 4 Fe2+ + 4 H+ + O2 => 4 Fe3+ + 2 H2O in the periplasm. Ferroxidase (EC 1.16.3.1), no gene assigned.
- Mn2+ [cytosol] + H+ [periplasm] => H+ [cytosol] + Mn2+ [periplasm]. Manganese (Mn+2) transport out via proton antiport (periplasm), encoded by WP_062463481.1.
- Sodium [cytosol] + 2 H+ [periplasm] => 2 H+ [cytosol] + Sodium [periplasm]. Sodium proton antiporter (H:NA is 2) (periplasm), encoded by WP_082104363.1.
- Sodium [cytosol] + H+ [periplasm] => H+ [cytosol] + Sodium [periplasm]. Sodium transport out via proton antiport (cytoplasm to periplasm), encoded by WP_062462458.1 or WP_082104368.1 or WP_082104474.1.
- Ammonium [periplasm] <=> Ammonium [cytosol]. Ammonia reversible transport (periplasm), spontaneous (no gene).
- H+ [periplasm] + Nitrite [periplasm] <=> H+ [cytosol] + Nitrite [cytosol]. Nitrite transport in via proton symport, reversible (periplasm), encoded by WP_082104276.1.
- O2 [periplasm] <=> O2 [cytosol]. O2 transport via diffusion (periplasm), spontaneous (no gene).
- H+ [periplasm] + Phosphate [periplasm] <=> H+ [cytosol] + Phosphate [cytosol]. Phosphate reversible transport via symport (periplasm), no gene assigned.
- ATP [cytosol] + H2O [cytosol] + Salmochelin-S4-Fe-III [periplasm] => ADP [cytosol] + H+ [cytosol] + Phosphate [cytosol] + Salmochelin-S4-Fe-III [cytosol]. Salmochelin S4 Fe III transport via ABC system periplasm, no gene assigned.
- FADH2 + 2 Salmochelin-S4-Fe-III => FAD + 2 Fe2+ + 2 H+ + 2 Salmochelin-S4 in the cytosol. Salmochelin S4 Fe III reduction Fe III unloading, no gene assigned.
- H+ [periplasm] + Salmochelin-S4 [periplasm] => H+ [cytosol] + Salmochelin-S4 [extracellular space]. Salmochelin S4 transport secretion periplasm, no gene assigned.
- ATP [cytosol] + Cadmium [cytosol] + H2O [cytosol] => ADP [cytosol] + H+ [cytosol] + Phosphate [cytosol] + Cadmium [periplasm]. Cadmium (Cd+2) ABC transporter (periplasm) (EC 3.6.3.46), encoded by WP_062461976.1.
- Cadmium [periplasm] => Cadmium [cytosol]. Cadmium (+2) transport in via permease (no H+), no gene assigned.
- Cadmium [cytosol] + H+ [periplasm] => H+ [cytosol] + Cadmium [periplasm]. Cadmium (Cd+2) transport out via proton antiport (periplasm), encoded by WP_062463481.1.
- ATP [cytosol] + Co2+ [cytosol] + H2O [cytosol] => ADP [cytosol] + H+ [cytosol] + Phosphate [cytosol] + Co2+ [periplasm]. Cobalt (Co+2) ABC transporter (periplasm), encoded by WP_062461976.1.
- ATP [cytosol] + H2O [cytosol] + Co2+ [periplasm] => ADP [cytosol] + Co2+ [cytosol] + H+ [cytosol] + Phosphate [cytosol]. Cobalt II transport via ABC system periplasm I, no gene assigned.
- Co2+ [cytosol] + H+ [periplasm] => H+ [cytosol] + Co2+ [periplasm]. Cobalt (Co+2) transport out via proton antiport (periplasm), encoded by WP_062463481.1.
- H+ [periplasm] + Potassium [periplasm] => H+ [cytosol] + Potassium [cytosol]. Potassium transport in via proton symport (periplasm), encoded by WP_062464867.1.
- Potassium [cytosol] + H+ [periplasm] => H+ [cytosol] + Potassium [periplasm]. Potassium transport out via proton antiport (periplasm), encoded by WP_062460965.1 or WP_082104368.1 or WP_082104474.1 or WP_082104669.1.
- ATP [cytosol] + H2O [cytosol] + Nickel [cytosol] => ADP [cytosol] + H+ [cytosol] + Phosphate [cytosol] + Nickel [periplasm]. Nickle (Ni+2) ABC transporter (periplasm) (EC 3.6.3.24), encoded by WP_062461976.1.
- Nickel [periplasm] => Nickel [cytosol]. Nickel (+2) transport in via permease (no H+), no gene assigned.
- Nickel [cytosol] + H+ [periplasm] => H+ [cytosol] + Nickel [periplasm]. Nickle (Ni+2) transport out via proton antiport (periplasm), encoded by WP_062463481.1.
- ATP [cytosol] + H2O [cytosol] + Zinc [cytosol] => ADP [cytosol] + H+ [cytosol] + Phosphate [cytosol] + Zinc [periplasm]. Zinc (Zn+2) ABC transporter, efflux (periplasm) (EC 3.6.3.5), encoded by WP_062461976.1.
- Zinc [periplasm] => Zinc [cytosol]. Zinc transport in via permease (no H+), no gene assigned.
- Zinc [cytosol] + H+ [periplasm] => H+ [cytosol] + Zinc [periplasm]. Zinc (Zn+2) transport out via proton antiport (periplasm), encoded by WP_062463481.1.

Genes: WP_062461976.1, WP_062463481.1, WP_062462279.1, WP_062461330.1, WP_062461628.1, WP_062465091.1, WP_062464867.1, WP_062460965.1, WP_082104368.1, WP_082104474.1, WP_082104669.1, WP_082104363.1, WP_062462458.1, WP_082104276.1

Subsystem: Inorganic Ion Transport and Metabolism